Organism: Homo sapiens
Category: Metabolite Pathway / Metabolic

Reactions among these elements:
1. Malonyl-CoA => Acetyl-CoA + Carbon dioxide; catalyst: Malonyl-CoA decarboxylase, mitochondrial (MLYCD)
2. Acetyl-CoA + L-Carnitine <=> L-Acetylcarnitine + Coenzyme A; catalyst: Carnitine O-acetyltransferase (CRAT)
3. L-Acetylcarnitine + L-Carnitine => Acetyl-CoA + Coenzyme A; catalyst: Carnitine O-acetyltransferase (CRAT)
4. Acetyl-CoA => Malonyl-CoA; catalyst: Acetyl-CoA carboxylase 1 (ACACA)

Proteins:
Carnitine O-palmitoyltransferase 1, liver isoform (CPT1A, P50416); Long-chain fatty acid transport protein 1 (SLC27A1, Q6PCB7); Mitochondrial carnitine/acylcarnitine carrier protein (SLC25A20, O43772); Long-chain-fatty-acid--CoA ligase 1 (ACSL1, P33121); Acetyl-CoA carboxylase 1 (ACACA, Q13085); Malonyl-CoA decarboxylase, mitochondrial (MLYCD, O95822); Carnitine O-palmitoyltransferase 2, mitochondrial (CPT2, P23786); Carnitine O-acetyltransferase (CRAT, P43155); Transporter

Genes in the diagram:
SLC22A5

Compounds and other labels in the diagram:
Acetyl-CoA; Adenosine monophosphate; Adenosine triphosphate; Biotin; Carbon dioxide; Coenzyme A; Fatty Acids; L-Acetylcarnitine; L-Carnitine; Magnesium; Malonyl-CoA; Manganese; Pyrophosphate

Description:
(2Z,4E)-Deca-2,4-dienedioylcarnitine is an acylcarnitine. The general role of acylcarnitines is to transport acyl-groups, organic acids and fatty acids, from the cytoplasm into the mitochondria so that they can be broken down to produce energy. As part of this process, (2Z,4E)-deca-2,4-dienedioic acid is first transported into the cell via the long-chain fatty acid transport protein 1 (FATP1). Once inside the cell it undergoes a reaction to form an acyl-CoA derivative called (2Z,4E)-deca-2,4-dienedioyl-CoA. This reaction is facilitated by the long-chain fatty-acid CoA ligase 1 protein, which adds a CoA moiety to appropriate acyl groups. Many acyl-CoA groups will then further react with other zwitterionic compounds such as carnitine (to form acylcarnitines) and amino acids (to form acyl amides). The carnitine needed to form acylcarnitines inside the cell is transported into the cell by the organic cation/carnitine transporter 2. In forming an acylcarnitine derivative, (2Z,4E)-deca-2,4-dienedioyl-CoA reacts with L-carnitine to form (2Z,4E)-deca-2,4-dienedioylcarnitine. This reaction is catalyzed by carnitine O-palmitoyltransferase. This enzyme resides in the mitochondrial outer membrane. While this reaction takes place, the (2Z,4E)-deca-2,4-dienedioylcarnitine is moved into the mitochondrial intermembrane space. Following the reaction, the newly synthesized acylcarnitine is transported into the mitochondrial matrix by a mitochondrial carnitine/acylcarnitine carrier protein found in the mitochondrial inner membrane. Once in the matrix, (2Z,4E)-deca-2,4-dienedioylcarnitine can react with the carnitine O-palmitoyltransferase 2 enzyme found in the mitochondrial inner membrane to once again form (2Z,4E)-deca-2,4-dienedioyl-CoA and L-carnitine. (2Z,4E)-Deca-2,4-dienedioyl-CoA then enters into the mitochondrial beta-oxidation pathway to form aceytl-CoA. Acetyl-CoA can go on to enter the TCA cycle, or it can react with L-carnitine to form L-acetylcarnitine in a reaction catalyzed by Carnitine O-acetyltransferase. This reaction can occur in both directions, and L-acetylcarnitine and CoA can react to form acetyl-CoA and L-carnitine in certain circumstances. Finally, acetyl-CoA in the cytosol can be catalyzed by acetyl-CoA carboxylase 1 to form malonyl-CoA, which inhibits the action of carnitine O-palmitoyltransferase 1, thereby preventing (2Z,4E)-deca-2,4-dienedioylcarnitine from forming and thereby preventing it from being transported into the mitochondria.

References:
PMID 1607358, PMID 8584017, PMID 14702039, PMID 12189492, PMID 7892212

Pathway: Acylcarnitine (2Z,4E)-Deca-2,4-dienedioylcarnitine (SMP0123907, PW125363)